Riboflavin biosynthesis in Picrophilus oshimae DSM 9789

Class: Cofactor biosynthesis. Proteins placed by automatic annotation (unreviewed entries).

Sub-pathway: 2-hydroxy-3-oxobutyl phosphate from D-ribulose 5-phosphate
Step 1 of 1: 3,4-dihydroxy-2-butanone-4-phosphate synthase (EC 4.1.99.12). Genes: SAMN02745355_0275 (Q6L155)
  D-ribulose 5-phosphate = (2S)-2-hydroxy-3-oxobutyl phosphate + formate + H(+) [RHEA:18457]

Sub-pathway: 5-amino-6-(D-ribitylamino)uracil from GTP
Step 1 of 4: GTP cyclohydrolase II (EC 3.5.4.25). Genes: ribA (SAMN02745355_0425, A0A8G2L6Y4)
  GTP + 4 H2O = 2,5-diamino-6-hydroxy-4-(5-phosphoribosylamino)-pyrimidine + formate + 2 phosphate + 3 H(+) [RHEA:23704]

Sub-pathway: riboflavin from 2-hydroxy-3-oxobutyl phosphate and 5-amino-6-(D-ribitylamino)uracil
Step 1 of 2: 6,7-dimethyl-8-ribityllumazine synthase (EC 2.5.1.78). Genes: ribH (SAMN02745355_0273, A0A8G2FVT6)
  (2S)-2-hydroxy-3-oxobutyl phosphate + 5-amino-6-(D-ribitylamino)uracil = 6,7-dimethyl-8-(1-D-ribityl)lumazine + phosphate + 2 H2O + H(+) [RHEA:26152]
Step 2 of 2: riboflavin synthase (EC 2.5.1.9). Genes: SAMN02745355_0274 (A0A8G2FVU5)
  2 6,7-dimethyl-8-(1-D-ribityl)lumazine + H(+) = 5-amino-6-(D-ribitylamino)uracil + riboflavin [RHEA:20772]
